Carbohydrate-active enzymes of one genome, by CAZy family (locus or protein name [GenBank protein]).
Glycoside Hydrolases (GH) in 128 proteins; GlycosylTransferases (GT) in 50 proteins; Polysaccharide Lyases (PL) in 10 proteins; Carbohydrate Esterases (CE) in 20 proteins; Auxiliary Activitys (AA) in 2 proteins; Carbohydrate-Binding Modules (CBM) in 57 proteins

GH1
  EIM92_16630 [AZK47573.1]
  EIM92_19710 [AZK48123.1]
  EIM92_18785 [AZK47959.1]
  EIM92_09125 [AZK46319.1]
GH2
  EIM92_03045 [AZK45303.1]
  EIM92_21520 [AZK48434.1]
  EIM92_09190 [AZK46330.1]
  EIM92_21335 [AZK48403.1]
  EIM92_10690 [AZK46561.1]
  EIM92_21290 [AZK48395.1]
  EIM92_11930 [AZK49007.1]
GH2+CBMnc+CBMnc
  EIM92_16635 [AZK49101.1]
GH3
  EIM92_03030 [AZK45300.1]
  EIM92_02565 [AZK45220.1]
  EIM92_21270 [AZK48391.1]
  EIM92_13460 [AZK47036.1]
  EIM92_22795 [AZK49186.1]
  EIM92_22790 [AZK48658.1]
  EIM92_22775 [AZK49185.1]
GH3+CBM6
  EIM92_11750 [AZK49001.1]
GH4
  EIM92_02805 [AZK45260.1]
  EIM92_12025 [AZK46786.1]
  EIM92_09855 [AZK46442.1]
  EIM92_21320 [AZK48400.1]
GH5
  EIM92_16495 [AZK47550.1]
  EIM92_14910 [AZK47289.1]
GH5+CBM46
  EIM92_01030 [AZK44951.1]
GH6+CBM3
  EIM92_10155 [AZK46485.1]
GH8
  EIM92_02000 [AZK45115.1]
GH9
  EIM92_05290 [AZK45690.1]
GH9+CBM3+CBM3
  EIM92_17105 [AZK47654.1]
GH10
  EIM92_05480 [AZK45725.1]
  EIM92_09610 (fragment) [AZK46397.1]
GH11
  EIM92_22920 [AZK48681.1]
GH11+CBM36
  EIM92_18630 [AZK47932.1]
GH13
  EIM92_17055 [AZK47645.1]
  EIM92_16660 (TreC) [AZK47578.1]
GH16
  EIM92_07650 [AZK48913.1]
GH16+CBM13
  EIM92_18480 [AZK47907.1]
GH16+CBM56
  EIM92_16420 [AZK47537.1]
GH18
  EIM92_04030 [AZK45466.1]
  EIM92_12735 [AZK46915.1]
  EIM92_09815 [AZK46436.1]
  EIM92_08320 [AZK48928.1]
GH18+CBM12
  EIM92_20485 [AZK48256.1]
GH23
  EIM92_12420 [AZK46857.1]
  EIM92_19485 [AZK48080.1]
GH26
  EIM92_05385 [AZK45707.1]
GH28
  EIM92_21360 [AZK48407.1]
GH30
  EIM92_02715 [AZK45248.1]
GH30+CBM35
  EIM92_02970 [AZK45291.1]
GH31
  EIM92_07845 [AZK46114.1]
  EIM92_11760 [AZK46742.1]
  EIM92_20685 [AZK48292.1]
GH32
  EIM92_02910 [AZK45280.1]
  EIM92_03300 [AZK45352.1]
  EIM92_03305 [AZK45353.1]
  EIM92_05730 [AZK45768.1]
  EIM92_05725 [AZK45767.1]
  EIM92_16015 [AZK47474.1]
GH35
  EIM92_11065 [AZK48987.1]
GH36
  EIM92_05405 [AZK45711.1]
  EIM92_18270 [AZK47871.1]
GH38
  EIM92_02560 [AZK45219.1]
  EIM92_02545 [AZK45216.1]
  EIM92_04990 [AZK45637.1]
GH42
  EIM92_09310 [AZK46351.1]
  EIM92_11060 [AZK46625.1]
  EIM92_09120 [AZK46318.1]
  EIM92_11800 [AZK46748.1]
  EIM92_22070 [AZK49176.1]
GH43
  EIM92_11075 [AZK46627.1]
  EIM92_21345 (fragment) [AZK48405.1]
  EIM92_11720 [AZK46735.1]
  EIM92_16340 [AZK47525.1]
  EIM92_10650 (fragment) [AZK46555.1]
  EIM92_11715 [AZK49000.1]
  EIM92_11670 [AZK48997.1]
GH43+CBM32
  EIM92_16535 [AZK47556.1]
GH43+CBM35
  EIM92_11910 [AZK49006.1]
GH43+CBM6+CBM66
  EIM92_10660 (fragment) [AZK46557.1]
GH43+CBM6+CBMnc
  EIM92_01990 [AZK45113.1]
GH43+CBM91
  EIM92_02820 [AZK45263.1]
GH43+CBM91+CBMnc
  EIM92_01995 [AZK45114.1]
GH48+CBM3
  EIM92_17100 [AZK49112.1]
GH51
  EIM92_11990 [AZK46782.1]
  EIM92_11725 [AZK46736.1]
  EIM92_11680 [AZK48998.1]
GH65
  EIM92_01745 [AZK45073.1]
  EIM92_21565 (PgmB) [AZK48442.1]
GH67
  EIM92_06755 [AZK45940.1]
GH74+CBM3
  EIM92_05945 [AZK45801.1]
GH88
  EIM92_01900 [AZK45099.1]
GH94
  EIM92_07680 [AZK46085.1]
  EIM92_20040 [AZK48182.1]
  EIM92_18260 [AZK47869.1]
GH95
  EIM92_11785 [AZK46746.1]
GH105
  EIM92_21365 [AZK48408.1]
  EIM92_21370 [AZK48409.1]
  EIM92_11255 [AZK46659.1]
  EIM92_09355 [AZK46358.1]
  EIM92_07805 [AZK48917.1]
GH113
  EIM92_12125 [AZK46805.1]
GH115
  EIM92_10940 [AZK46602.1]
GH125
  EIM92_02555 [AZK45218.1]
GH126
  EIM92_05620 [AZK48871.1]
GH127
  EIM92_11740 [AZK46739.1]
GH130
  EIM92_02550 [AZK45217.1]
  EIM92_12150 [AZK46810.1]
  EIM92_12115 [AZK46803.1]
GH146
  EIM92_11970 [AZK46778.1]
GH154
  EIM92_01910 [AZK45100.1]
GH179
  EIM92_12235 [AZK49012.1]
GT1
  EIM92_15900 [AZK47453.1]
  EIM92_15040 (fragment) [AZK47314.1]
GT2
  EIM92_05270 [AZK45686.1]
  EIM92_05265 [AZK45685.1]
  EIM92_06915 [AZK45970.1]
  EIM92_05635 [AZK45752.1]
  EIM92_06920 [AZK45971.1]
  EIM92_06610 [AZK45913.1]
  EIM92_21055 [AZK48356.1]
  EIM92_19790 [AZK48135.1]
  EIM92_09805 [AZK46434.1]
  EIM92_16735 [AZK47592.1]
  EIM92_21140 [AZK48368.1]
  EIM92_16720 (fragment) [AZK47589.1]
  EIM92_21130 [AZK48367.1]
  EIM92_15910 [AZK47455.1]
  EIM92_21025 [AZK48350.1]
  EIM92_20360 [AZK48234.1]
  EIM92_16730 [AZK47591.1]
  EIM92_23470 [AZK48772.1]
  EIM92_06975 [AZK48900.1]
  EIM92_06990 [AZK48901.1]
  EIM92_21115 [AZK49164.1]
  EIM92_22780 [AZK48656.1]
  EIM92_13310 [AZK49032.1]
  EIM92_21135 [AZK49165.1]
GT4
  EIM92_21145 (fragment) [AZK48369.1]
  EIM92_16560 [AZK47561.1]
  EIM92_14400 (BshA) [AZK47202.1]
  EIM92_21020 [AZK48349.1]
  EIM92_21080 [AZK48361.1]
GT5
  EIM92_15665 (GlgA) [AZK47413.1]
GT26
  EIM92_06460 [AZK48892.1]
GT27
  EIM92_19545 [AZK48091.1]
GT28
  EIM92_00750 [AZK44902.1]
  EIM92_09485 [AZK46378.1]
  EIM92_12590 (MurG) [AZK46889.1]
  EIM92_20370 [AZK48236.1]
GT35
  EIM92_13555 [AZK47053.1]
GT51
  EIM92_04125 [AZK45482.1]
  EIM92_13035 [AZK46963.1]
  EIM92_15315 [AZK47356.1]
GT119
  EIM92_12585 (SpovE) [AZK46888.1]
  EIM92_13085 (FtsW) [AZK46971.1]
  EIM92_10245 [AZK48972.1]
  EIM92_06280 [AZK45857.1]
GTnc
  EIM92_16705 [AZK47586.1]
GTnc+GT2
  EIM92_16725 [AZK47590.1]
PL1
  EIM92_10995 [AZK48986.1]
PL3
  EIM92_15835 [AZK47440.1]
PL10
  EIM92_16580 (PelA) [AZK47565.1]
  EIM92_16585 (PelA) [AZK47566.1]
PL11
  EIM92_18410 [AZK49126.1]
PL12
  EIM92_17190 [AZK47670.1]
PL26
  EIM92_09335 [AZK46355.1]
PL33
  EIM92_01905 [AZK48829.1]
PLnc
  EIM92_09350 (fragment) [AZK48950.1]
CE4
  EIM92_05355 [AZK45702.1]
  EIM92_05445 [AZK45719.1]
  EIM92_06000 (PdaA) [AZK45811.1]
  EIM92_05295 [AZK45691.1]
  EIM92_07450 (PdaB) [AZK46060.1]
  EIM92_09795 [AZK46432.1]
  EIM92_12880 [AZK46938.1]
  EIM92_17580 [AZK47744.1]
  EIM92_15695 [AZK47419.1]
  EIM92_15735 [AZK49083.1]
  EIM92_10815 [AZK48981.1]
  EIM92_00210 [AZK48799.1]
CE4+CBM36
  EIM92_18625 [AZK47931.1]
CE7
  EIM92_12155 [AZK49009.1]
CE8
  EIM92_21350 [AZK49167.1]
CE9
  EIM92_21010 (NagA) [AZK48347.1]
CE12
  EIM92_07800 [AZK46106.1]
CE12+PL11
  EIM92_18490 [AZK49128.1]
CE14
  EIM92_14395 (Bshb1) [AZK47201.1]
CE20
  EIM92_03100 [AZK45314.1]
AA10+CBM12
  EIM92_09840 [AZK48962.1]
AA10+CBM5
  EIM92_15010 [AZK47309.1]
CBM12+GH18
  EIM92_01035 [AZK44952.1]
CBM22+CBM22+GH10+CBM9
  EIM92_03425 [AZK45370.1]
CBM22+GH10+CBM3
  EIM92_10160 [AZK46486.1]
CBM25+CBM25+GH13
  EIM92_07850 [AZK48918.1]
CBM26+GH13+CBM26+CBM25
  EIM92_23385 (fragment) [AZK49196.1]
CBM34+GH13
  EIM92_01720 [AZK45068.1]
  EIM92_15670 [AZK47414.1]
CBM35+GH26
  EIM92_05410 [AZK45712.1]
CBM35+GH26+CBM3
  EIM92_16110 [AZK49093.1]
CBM41+CBM48+GH13+CBM41+GH13
  EIM92_01725 (PulA) [AZK45069.1]
CBM48+GH13
  EIM92_01755 (PulA) [AZK45075.1]
  EIM92_15660 (GlgB) [AZK49082.1]
CBM50
  EIM92_04875 [AZK45614.1]
  EIM92_15690 [AZK47418.1]
  EIM92_15405 [AZK47369.1]
  EIM92_21950 [AZK48509.1]
  EIM92_23555 [AZK48788.1]
CBM50+CBM50
  EIM92_16610 [AZK47570.1]
  EIM92_10320 [AZK46514.1]
CBM54+GH16+CBM4+CBM4+CBM6+CBM4
  EIM92_07690 (fragment) [AZK46087.1]
CBM54+GH43
  EIM92_11730 [AZK46737.1]
CBM61+GH53+CBM61
  EIM92_21195 [AZK48378.1]
CBM91
  EIM92_16330 (fragment) [AZK47523.1]
CBMnc+CBMnc+CBM96
  EIM92_13875 [AZK47110.1]
CBMnc+GT39
  EIM92_23475 [AZK48773.1]

The entry described above is Paenibacillus lentus DSM 25539.